Organism: Yersinia pestis CO92
Source: YPES214092Cyc 21.5 (computationally predicted pathway/genome database)

Reactions in order:
1. taurine + 2-oxoglutarate + oxygen => H+ + sulfite + aminoacetaldehyde + succinate + CO2 (EC 1.14.11.17)
   enzyme: taurine dioxygenase, encoded by tauD (YPO0185)

Genes (1): tauD

Pathway name: taurine degradation IV

Identifier: PWY0-981
Pathway class: Taurine Degradation
Evidence: computational
